L-proline biosynthesis in Larkinella terrae

Class: Amino-acid biosynthesis. Proteins placed by automatic annotation (unreviewed entries).

Sub-pathway: L-glutamate 5-semialdehyde from L-glutamate
Step 1 of 2: glutamate 5-kinase (EC 2.7.2.11). Genes: proB (GJJ30_01580, A0A7K0EDZ9)
  L-glutamate + ATP = L-glutamyl 5-phosphate + ADP [RHEA:14877]
Step 2 of 2: glutamate-5-semialdehyde dehydrogenase (EC 1.2.1.41). Genes: proA (GJJ30_01575, A0A7K0EDN8)
  L-glutamate 5-semialdehyde + phosphate + NADP(+) = L-glutamyl 5-phosphate + NADPH + H(+) [RHEA:19541]

Sub-pathway: L-proline from L-glutamate 5-semialdehyde
Step 1 of 1: pyrroline-5-carboxylate reductase (EC 1.5.1.2). Genes: proC (GJJ30_31610, A0A7K0EVN6)
  L-proline + NADP(+) = (S)-1-pyrroline-5-carboxylate + NADPH + 2 H(+) [RHEA:14109]
  L-proline + NAD(+) = (S)-1-pyrroline-5-carboxylate + NADH + 2 H(+) [RHEA:14105]

Not placed at a step:
Other members. Genes: rocD (GJJ30_31790, A0A7K0EVW8)
